Pathway: Carbon fixation pathways in prokaryotes - Corynebacterium breve
KEGG pathway cbre00720
Organism: Corynebacterium breve (Prokaryotes > Bacteria > Actinomycetota > Corynebacterium)
Genes are placed on KEGG's reference pathway by orthology. The organism may not use every step.
Class: Metabolism > Energy metabolism

Phosphate acetyltransferase-acetate kinase pathway, acetyl-CoA => acetate (module M00579, complete in this genome):
1) Acetyl-CoA <=> Acetyl phosphate. Acetyl-CoA + Orthophosphate <=> CoA + Acetyl phosphate (R00230, EC 2.3.1.8). Catalysed by phosphate acetyltransferase: pta (QP027_09940).
2) Acetyl phosphate <=> Acetate. ATP + Acetate <=> ADP + Acetyl phosphate (R00315, EC 2.7.2.1). Catalysed by acetate kinase: QP027_09935.

Reductive citrate cycle (Arnon-Buchanan cycle) (module M00173, partly present):
1) Acetyl-CoA => Pyruvate. 2 Reduced ferredoxin + Acetyl-CoA + CO2 + 2 H+ <=> 2 Oxidized ferredoxin + Pyruvate + CoA (R01196, EC 1.2.7.1). Catalysed by pyruvate ferredoxin oxidoreductase alpha subunit: QP027_04945; pyruvate ferredoxin oxidoreductase beta subunit: QP027_04940; pyruvate ferredoxin oxidoreductase gamma subunit: QP027_04950.
2) Pyruvate => Phosphoenolpyruvate. Reaction R00199 or R00206. No gene is listed for this step.
3) Phosphoenolpyruvate => Oxaloacetate. Reaction R00345. No gene is listed for this step.
- Alternative to steps 2-3: Pyruvate => Oxaloacetate. ATP + Pyruvate + HCO3- <=> ADP + Orthophosphate + Oxaloacetate (R00344, EC 6.4.1.1). Catalysed by pyruvate carboxylase: QP027_02115.
4) Oxaloacetate => (S)-Malate. (S)-Malate + NAD+ <=> Oxaloacetate + NADH + H+ (R00342, EC 1.1.1.37). Catalysed by malate dehydrogenase: QP027_08595.
5) (S)-Malate <=> Fumarate. (S)-Malate <=> Fumarate + H2O (R01082, EC 4.2.1.2). Catalysed by fumarate hydratase, class II: QP027_03710.
6) Fumarate <=> Succinate. Quinone + Succinate <=> Hydroquinone + Fumarate (R02164, EC 1.3.5.1). Catalysed by succinate dehydrogenase flavoprotein subunit: QP027_00860; succinate dehydrogenase iron-sulfur subunit: QP027_00865; succinate dehydrogenase cytochrome b subunit: QP027_00855.
7) Succinate => Succinyl-CoA. Reaction R00405. No gene is listed for this step.
8) Succinyl-CoA => 2-Oxoglutarate. Reaction R01197. No gene is listed for this step.
9) 2-Oxoglutarate => Isocitrate. Isocitrate + NADP+ <=> 2-Oxoglutarate + CO2 + NADPH + H+ (R00267, EC 1.1.1.42). Catalysed by isocitrate dehydrogenase: QP027_02000.
10) Isocitrate => cis-Aconitate. Isocitrate <=> cis-Aconitate + H2O (R01900, EC 4.2.1.3). Catalysed by aconitate hydratase: acnA (QP027_05670).
11) cis-Aconitate => Citrate. Citrate <=> cis-Aconitate + H2O (R01325, EC 4.2.1.3). Catalysed by aconitate hydratase: acnA.
12) Citrate => (3S)-Citryl-CoA. Reaction R01322. No gene is listed for this step.
13) (3S)-Citryl-CoA => Oxaloacetate + Acetyl-CoA. Reaction R00354. No gene is listed for this step.

Further reactions:
- Acetoacetyl-CoA => Acetyl-CoA. 2 Acetyl-CoA <=> CoA + Acetoacetyl-CoA (R00238, EC 2.3.1.9). Catalysed by acetyl-CoA C-acetyltransferase: QP027_03090, QP027_08625, QP027_11140, QP027_11305.
- Formate + Tetrahydrofolate => 10-Formyltetrahydrofolate. Tetrahydrofolate + Formate + ATP <=> ADP + Orthophosphate + 10-Formyltetrahydrofolate (R00943, EC 6.3.4.3). Catalysed by formate--tetrahydrofolate ligase: QP027_05545.
- 10-Formyltetrahydrofolate => 5,10-Methenyltetrahydrofolate. 5,10-Methenyltetrahydrofolate + H2O <=> 10-Formyltetrahydrofolate + H+ (R01655, EC 3.5.4.9). Catalysed by methylenetetrahydrofolate dehydrogenase (NADP+) / methenyltetrahydrofolate cyclohydrolase: QP027_01965.
- 5,10-Methenyltetrahydrofolate => 5,10-Methylenetetrahydrofolate. 5,10-Methylenetetrahydrofolate + NADP+ <=> 5,10-Methenyltetrahydrofolate + NADPH (R01220, EC 1.5.1.5). Catalysed by methylenetetrahydrofolate dehydrogenase (NADP+) / methenyltetrahydrofolate cyclohydrolase: QP027_01965.
- 5,10-Methylenetetrahydrofolate => 5-Methyltetrahydrofolate. 5-Methyltetrahydrofolate + NAD+ <=> 5,10-Methylenetetrahydrofolate + NADH + H+ (R07168, EC 1.5.1.54). Catalysed by methylenetetrahydrofolate reductase (NADH): QP027_11695.

Modules complete in this genome:
- Phosphate acetyltransferase-acetate kinase pathway, acetyl-CoA => acetate (M00579)
